Other glycan degradation - Halothermothrix orenii
KEGG pathway hor00511
Organism: Halothermothrix orenii (Prokaryotes > Bacteria > Clostridia > Halothermothrix)
Derived from the reference map by orthology, which does not show that the pathway is active here.
Class: Metabolism > Glycan biosynthesis and metabolism

Genes
  Hore_20490: Beta-galactosidase [K01190; EC 3.2.1.23]
  Hore_14420: Alpha-mannosidase [K01191; EC 3.2.1.24]
  Hore_15000: alpha-mannosidase [K01191; EC 3.2.1.24]
  Hore_13110: beta-mannosidase [K01192; EC 3.2.1.25]
  Hore_15570: glycoside hydrolase family 2 sugar binding [K01192; EC 3.2.1.25]
  Hore_04190: glycoside hydrolase family 30 [K01201; EC 3.2.1.45]
